# Clavibacter michiganensis KOR_14230

Carbohydrate-active enzymes of this genome, by CAZy family (locus or protein name [GenBank protein]).
Taxonomy ID: 28447
Lineage: cellular organisms; Bacteria; Bacillati; Actinomycetota; Actinomycetes; Micrococcales; Microbacteriaceae; Clavibacter
Glycoside Hydrolases (GH) in 66 proteins; GlycosylTransferases (GT) in 49 proteins; Polysaccharide Lyases (PL) in 3 proteins; Carbohydrate Esterases (CE) in 3 proteins; Carbohydrate-Binding Modules (CBM) in 12 proteins

GH1 (4): RI686_04805 [XWQ11035.1]; RI686_00655 [XWQ10239.1]; RI686_11885 [XWQ09411.1]; RI686_00590 [XWQ11596.1]
GH2 (4): RI686_00645 [XWQ10237.1]; RI686_11190 [XWQ09277.1]; RI686_01160 [XWQ10337.1]; RI686_01930 [XWQ10485.1]
GH3 (8): RI686_00635 [XWQ10235.1]; RI686_01655 [XWQ10430.1]; RI686_00565 [XWQ10222.1]; RI686_05630 [XWQ11187.1]; RI686_05160 [XWQ11098.1]; RI686_00650 [XWQ10238.1]; RI686_00315 [XWQ10178.1]; RI686_00560 [XWQ10221.1]
GH4 (1): RI686_01895 [XWQ10478.1]
GH5+CBM2 (1): RI686_12860 (fragment) [XWQ09597.1]
GH5+CBM2+CBM63 (1): RI686_15745 [XWQ11725.1]
GH10 (2): RI686_00600 [XWQ10228.1]; RI686_08905 [XWQ08843.1]
GH13 (7): RI686_09115 (TreS) [XWQ08883.1]; RI686_07460 [XWQ11633.1]; RI686_14740 [XWQ09947.1]; RI686_02865 [XWQ10664.1]; RI686_07630 (TreY) [XWQ11569.1]; RI686_12565 (TreS) [XWQ09541.1]; RI686_13295 (fragment) [XWQ09675.1]
GH15 (2): RI686_04560 [XWQ10990.1]; RI686_05795 [XWQ11219.1]
GH26 (3): RI686_14175 [XWQ09841.1]; RI686_11905 (OpgC) [XWQ09415.1]; RI686_14170 [XWQ09840.1]
GH27 (1): RI686_01995 [XWQ10497.1]
GH28 (1): RI686_15120 [XWQ10018.1]
GH31 (2): RI686_00685 (YicI) [XWQ10245.1]; RI686_01965 [XWQ10492.1]
GH32 (1): RI686_03390 [XWQ10763.1]
GH35 (2): RI686_14215 [XWQ09849.1]; RI686_00660 [XWQ10240.1]
GH36 (2): RI686_02005 [XWQ10499.1]; RI686_01745 [XWQ10448.1]
GH38 (2): RI686_01890 [XWQ10477.1]; RI686_06755 [XWQ11402.1]
GH43 (2): RI686_11670 [XWQ09371.1]; RI686_00665 [XWQ10241.1]
GH43+CBM91 (1): RI686_00705 [XWQ10249.1]
GH51 (2): RI686_01715 [XWQ10442.1]; RI686_12820 [XWQ09589.1]
GH68 (1): RI686_03395 [XWQ10764.1]
GH78 (1): RI686_00675 [XWQ10243.1]
GH95 (1): RI686_01570 [XWQ10413.1]
GH114 (1): RI686_02570 (fragment) [XWQ10609.1]
GH127 (1): RI686_04365 [XWQ10951.1]
GH184 (2): RI686_14265 [XWQ09858.1]; RI686_15705 [XWQ11717.1]
GHnc (3): RI686_14645 [XWQ09931.1]; RI686_01840 [XWQ10467.1]; RI686_12710 [XWQ09567.1]
GT1 (3): RI686_01270 [XWQ10356.1]; RI686_01060 [XWQ10318.1]; RI686_02710 [XWQ10637.1]
GT2 (13): RI686_05515 [XWQ11166.1]; RI686_12110 [XWQ09454.1]; RI686_11920 [XWQ09418.1]; RI686_05505 [XWQ11164.1]; RI686_12255 [XWQ09482.1]; RI686_05575 [XWQ11177.1]; RI686_06855 [XWQ11422.1]; RI686_05500 [XWQ11163.1]; RI686_08550 [XWQ08775.1]; RI686_07205 [XWQ11488.1]; RI686_05520 [XWQ11167.1]; RI686_05530 [XWQ11169.1]; RI686_11025 [XWQ09245.1]
GT2+GT2 (1): RI686_04525 [XWQ10983.1]
GT4 (15): RI686_03965 [XWQ10875.1]; RI686_05455 [XWQ11154.1]; RI686_09105 [XWQ08881.1]; RI686_02705 [XWQ10636.1]; RI686_09135 (GlgA) [XWQ08887.1]; RI686_12055 [XWQ09443.1]; RI686_15555 [XWQ10099.1]; RI686_03960 [XWQ11612.1]; RI686_08500 [XWQ08766.1]; RI686_05290 [XWQ11123.1]; RI686_01410 [XWQ10382.1]; RI686_08525 [XWQ08770.1]; RI686_04495 [XWQ10977.1]; RI686_04485 [XWQ10975.1]; RI686_14135 [XWQ09833.1]
GT9 (3): RI686_14190 [XWQ09844.1]; RI686_14070 [XWQ09822.1]; RI686_14125 [XWQ11669.1]
GT20 (1): RI686_05860 [XWQ11232.1]
GT28 (1): RI686_09870 (MurG) [XWQ09027.1]
GT35 (1): RI686_07465 (GlgP) [XWQ11536.1]
GT39 (1): RI686_12580 [XWQ09544.1]
GT51 (2): RI686_04975 [XWQ11067.1]; RI686_05000 [XWQ11071.1]
GT94 (1): RI686_04530 [XWQ10984.1]
GT119 (2): RI686_09875 (FtsW) [XWQ09028.1]; RI686_00105 [XWQ10140.1]
GTnc (5): RI686_14130 [XWQ09832.1]; RI686_08540 [XWQ08773.1]; RI686_02990 [XWQ10686.1]; RI686_06865 [XWQ11424.1]; RI686_04135 [XWQ10908.1]
PL3 (2): RI686_00325 [XWQ10180.1]; RI686_00255 [XWQ10167.1]
PLnc (1): RI686_04470 [XWQ10972.1]
CE7 (1): RI686_01290 [XWQ10360.1]
CE14 (2): RI686_11850 (McA) [XWQ09404.1]; RI686_11520 [XWQ09343.1]
CBM22+GH10 (1): RI686_08910 [XWQ08844.1]
CBM48+GH13 (5): RI686_07635 (GlgX) [XWQ11570.1]; RI686_07455 (GlgB) [XWQ11535.1]; RI686_04210 (GlgX) [XWQ10922.1]; RI686_07625 (TreZ) [XWQ11568.1]; RI686_07475 [XWQ11538.1]
CBM50+CBM50+CBM50+GH184 (1): RI686_09935 [XWQ09040.1]
CBM63 (1): RI686_07895 [XWQ08655.1]